CMP-3-deoxy-D-manno-octulosonate biosynthesis in Yersinia ruckeri

Class: Nucleotide-sugar biosynthesis. Proteins placed by automatic annotation (unreviewed entries).

Sub-pathway: CMP-3-deoxy-D-manno-octulosonate from 3-deoxy-D-manno-octulosonate and CTP
Step 1 of 1: 3-deoxy-manno-octulosonate cytidylyltransferase (EC 2.7.7.38). Genes: kdsB (NCTC10476_00729, A0A085U9W6)
  3-deoxy-alpha-D-manno-oct-2-ulosonate + CTP = CMP-3-deoxy-beta-D-manno-octulosonate + diphosphate [RHEA:23448]
